Protein biosynthesis > ribosome biogenesis > small ribosomal subunit (SSU) > SSU proteome > component RPS2
Schrenkiella parvula, MapMan bin assignment (PLAZA 5.0)

Identifier: 17.1.3.1.2
Parent bin: Protein biosynthesis > ribosome biogenesis > small ribosomal subunit (SSU) > SSU proteome

Genes assigned to this bin (4):
Sp1g08720, Sp2g05090, Sp4g24110, Sp5g05110
